Cytoskeleton organisation > microfilament network > actin-membrane compartment interaction > NET-type actin-membrane nexus protein families
Petunia axillaris, MapMan bin assignment (PLAZA 5.0)

Identifier: 20.2.5.1
Parent bin: Cytoskeleton organisation > microfilament network > actin-membrane compartment interaction
Child terms with annotated genes: Cytoskeleton organisation > microfilament network > actin-membrane compartment interaction > NET-type actin-membrane nexus protein families > actin-binding protein (NET1) (3); Cytoskeleton organisation > microfilament network > actin-membrane compartment interaction > NET-type actin-membrane nexus protein families > actin-binding protein (NET2) (4); Cytoskeleton organisation > microfilament network > actin-membrane compartment interaction > NET-type actin-membrane nexus protein families > actin-binding protein (NET3) (2); Cytoskeleton organisation > microfilament network > actin-membrane compartment interaction > NET-type actin-membrane nexus protein families > actin-binding protein (NET4) (2)

Cytoskeleton organisation > microfilament network > actin-membrane compartment interaction > NET-type actin-membrane nexus protein families > actin-binding protein (NET1) (3):
Peaxi162Scf00230g00812, Peaxi162Scf00245g01313, Peaxi162Scf00520g00613

Cytoskeleton organisation > microfilament network > actin-membrane compartment interaction > NET-type actin-membrane nexus protein families > actin-binding protein (NET2) (4):
Peaxi162Scf00044g02320, Peaxi162Scf00196g00221, Peaxi162Scf00454g00037, Peaxi162Scf00474g00710

Cytoskeleton organisation > microfilament network > actin-membrane compartment interaction > NET-type actin-membrane nexus protein families > actin-binding protein (NET3) (2):
Peaxi162Scf01039g00132, Peaxi162Scf00067g00621

Cytoskeleton organisation > microfilament network > actin-membrane compartment interaction > NET-type actin-membrane nexus protein families > actin-binding protein (NET4) (2):
Peaxi162Scf00073g02222, Peaxi162Scf00395g01110
